RNA polymerase - Populus trichocarpa (black cottonwood)
KEGG pathway pop03020
Organism: Populus trichocarpa (black cottonwood) (Eukaryotes > Plants > Eudicots > Willow family)
The steps and any description are KEGG's general ones. This genome's genes are matched to them by orthology.
Class: Genetic Information Processing > Transcription

Genes:
* rpoB (4929645): RNA polymerase beta subunit [K03043; EC 2.7.7.6]
* 112323823: DNA-directed RNA polymerase subunit beta [K03043; EC 2.7.7.6]
* rpoC2 (4929643): RNA polymerase beta'' subunit [K03046; EC 2.7.7.6]
* rpoC1 (4929644): RNA polymerase beta' subunit [K03046; EC 2.7.7.6]
* 127903912: DNA-directed RNA polymerase subunit beta' [K03046; EC 2.7.7.6]
* 127904137: DNA-directed RNA polymerase subunit beta'' [K03046; EC 2.7.7.6]
* rpoA (4929705): RNA polymerase alpha subunit [K03040; EC 2.7.7.6]
* 7477407: DNA-directed RNA polymerase II subunit RPB2 [K03010; EC 2.7.7.6]
* 18099128: DNA-directed RNA polymerase II subunit RPB1 [K03006; EC 2.7.7.6]
* 7490057: DNA-directed RNA polymerases II, IV and V subunit 3 [K03011]
* 7475018: DNA-directed RNA polymerases II, IV and V subunit 11 [K03008]
* 7456265: DNA-directed RNA polymerase II subunit 4 [K03012]
* 18105995: DNA-directed RNA polymerases IV and V subunit 4 [K03012]
* 7477131: DNA-directed RNA polymerase II subunit 4 [K03012]
* 7491348: DNA-directed RNA polymerase II subunit RPB7 [K03015]
* 7471115: DNA-directed RNA polymerases II, IV and V subunit 9A [K03017]
* 7475518: DNA-directed RNA polymerases II, IV and V subunit 9B [K03017]
* 7464475: DNA-directed RNA polymerase III subunit 2 [K03021; EC 2.7.7.6]
* 7467656: DNA-directed RNA polymerase III subunit 1 isoform X1 [K03018; EC 2.7.7.6]
* 7485677: uncharacterized protein LOC7485677 [K03020]
* 7485118: uncharacterized protein LOC7485118 [K03027]
* 7474050: uncharacterized protein LOC7474050 isoform X1 [K03023]
* 18100354: uncharacterized protein LOC18100354 [K03026]
* 7465496: DNA-directed RNA polymerase III subunit rpc4 [K03026]
* 18099314: uncharacterized protein LOC18099314 isoform X1 [K03026]
* 7478022: uncharacterized protein LOC7478022 [K14721]
* 18096721: uncharacterized protein LOC18096721 [K03025]
* 7483552: uncharacterized protein LOC7483552 isoform X1 [K03024]
* 7471998: uncharacterized protein LOC7471998 isoform X1 [K03022]
* 7466866: uncharacterized protein LOC7466866 [K25304]
* 7464273: uncharacterized protein LOC7464273 [K03019]
* 7455807: DNA-directed RNA polymerase I subunit 2 [K03002; EC 2.7.7.6]
* 18099840: DNA-directed RNA polymerase I subunit 1 [K02999; EC 2.7.7.6]
* 7481723: uncharacterized protein LOC7481723 [K03000]
* 18094841: DNA-directed RNA polymerase I subunit rpa49 [K03005]
* 7487012: DNA-directed RNA polymerase V subunit 5C [K03013]
* 18100431: DNA-directed RNA polymerases II and IV subunit 5A [K03013]
* 7458931: DNA-directed RNA polymerase V subunit 5A isoform X1 [K03013]
* 7484401: DNA-directed RNA polymerases II, IV and V subunit 6A isoform X1 [K03014]
* 7474023: DNA-directed RNA polymerases II, IV and V subunit 6A [K03014]
* 7482406: DNA-directed RNA polymerases II, IV and V subunit 8B isoform X2 [K03016]
* 18104532: DNA-directed RNA polymerases II, IV and V subunit 8B [K03016]
* 18104533: DNA-directed RNA polymerases II, IV and V subunit 8B [K03016]
* 7454993: DNA-directed RNA polymerases II, IV and V subunit 12 [K03009]
* 7491904: DNA-directed RNA polymerases I, II, and III subunit RPABC5 [K03007]
* 18100279: DNA-directed RNA polymerases I, II, and III subunit RPABC5 [K03007]
* 7490920: DNA-directed RNA polymerase IV subunit 1 isoform X2 [K16250; EC 2.7.7.6]
* 7460237: DNA-directed RNA polymerase V subunit 1 [K16251; EC 2.7.7.6]
* 7487005: DNA-directed RNA polymerase V subunit 1-like [K16251; EC 2.7.7.6]
* 7465421: DNA-directed RNA polymerases IV and V subunit 2 [K16252; EC 2.7.7.6]
* 7473447: DNA-directed RNA polymerase V subunit 7 [K16253]
* 18102490: DNA-directed RNA polymerase V subunit 7 [K16253]
* 7498035: DNA-directed RNA polymerase V subunit 7 [K16253]
